Peptidyl-diphthamide biosynthesis in Rhodotorula graminis WP1

Class: Protein modification. Proteins placed by automatic annotation (unreviewed entries).

Member: 2-(3-amino-3-carboxypropyl)histidine synthase (EC 2.5.1.108). Genes: RHOBADRAFT_32925 (A0A194SC24)
  L-histidyl-[translation elongation factor 2] + S-adenosyl-L-methionine = 2-[(3S)-amino-3-carboxypropyl]-L-histidyl-[translation elongation factor 2] + S-methyl-5'-thioadenosine + H(+) [RHEA:36783]
Member: diphthine methyl ester synthase (EC 2.1.1.314). Genes: RHOBADRAFT_32985 (A0A194SFG8)
  2-[(3S)-amino-3-carboxypropyl]-L-histidyl-[translation elongation factor 2] + 4 S-adenosyl-L-methionine = diphthine methyl ester-[translation elongation factor 2] + 4 S-adenosyl-L-homocysteine + 3 H(+) [RHEA:42652]
Member. Genes: RHOBADRAFT_5674 (A0A194SDN0)
  [3Fe-4S](1+)-[protein] + Fe(2+)-[Dph3] = [3Fe-4S](0)-[protein] + Fe(3+)-[Dph3] [RHEA:71235]
  2 [3Fe-4S](0)-[protein] + 2 Fe(2+)-[Dph3] + NADH = 2 [4Fe-4S](1+)-[protein] + 2 [Dph3] + NAD(+) + H(+) [RHEA:71239]
Other members. Genes: RHOBADRAFT_51612 (A0A194SB36)
